A KEGG organism pathway
Organism: Corynebacterium hindlerae (Prokaryotes > Bacteria > Actinomycetota > Corynebacterium)
Genes are placed on KEGG's reference pathway by orthology. The organism may not use every step.

[Reaction sequence 1]
(1) Decaprenol phosphate + UDP-N-acetyl-D-glucosamine => GlcNAc-pyrophosphoryldecaprenol. UDP-N-acetyl-D-glucosamine + Decaprenol phosphate <=> UMP + GlcNAc-pyrophosphoryldecaprenol (R12075, EC 2.7.8.35). Catalysed by UDP-GlcNAc:undecaprenyl-phosphate/decaprenyl-phosphate GlcNAc-1-phosphate transferase: J5O04_09425.
(2) GlcNAc-pyrophosphoryldecaprenol + dTDP-L-rhamnose => Rhamnosyl-N-acetyl-glucosaminyl-decaprenyl diphosphate. dTDP-L-rhamnose + GlcNAc-pyrophosphoryldecaprenol <=> dTDP + Rhamnosyl-N-acetyl-glucosaminyl-decaprenyl diphosphate (R12077, EC 2.4.1.289). Catalysed by N-acetylglucosaminyl-diphospho-decaprenol L-rhamnosyltransferase: J5O04_04545.
(3) Rhamnosyl-N-acetyl-glucosaminyl-decaprenyl diphosphate + UDP-alpha-D-galactofuranose => Glycolipid 3. UDP-alpha-D-galactofuranose + Rhamnosyl-N-acetyl-glucosaminyl-decaprenyl diphosphate <=> UDP + Glycolipid 3 (R12078, EC 2.4.1.287). Catalysed by rhamnopyranosyl-N-acetylglucosaminyl-diphospho-decaprenol beta-1,3/1,4-galactofuranosyltransferase: J5O04_00640.
(4) Glycolipid 3 => Glycolipid 4. UDP-alpha-D-galactofuranose + Glycolipid 3 <=> UDP + Glycolipid 4 (R12079, EC 2.4.1.287). Catalysed by rhamnopyranosyl-N-acetylglucosaminyl-diphospho-decaprenol beta-1,3/1,4-galactofuranosyltransferase: J5O04_00640.
(5) Glycolipid 4 => Glycolipid 5. UDP-alpha-D-galactofuranose + Glycolipid 4 <=> UDP + Glycolipid 5 (R12080, EC 2.4.1.288). Catalysed by galactofuranosylgalactofuranosylrhamnosyl-N-acetylglucosaminyl-diphospho-decaprenol beta-1,5/1,6-galactofuranosyltransferase: J5O04_00495.

[Further reactions]
AGP + Trehalose monomycolate => mAGP. Trehalose monomycolate + AGP <=> alpha,alpha-Trehalose + mAGP (R13278, EC 2.3.1.-). Catalysed by diacylglycerol O-acyltransferase / trehalose O-mycolyltransferase / mycolyltransferase Ag85: J5O04_00480.

[Other genes on the map]
J5O04_00685: galactan 5-O-arabinofuranosyltransferase [K13686; EC 2.4.2.46]
J5O04_07400: DUF2029 domain-containing protein [K16647; EC 2.4.2.47]
J5O04_04535: LCP family protein [K27775]

This pathway is Arabinogalactan biosynthesis - Mycobacterium - Corynebacterium hindlerae.
KEGG pathway chin00572
Class: Metabolism > Glycan biosynthesis and metabolism

[Modules complete in this genome]
Galactofuranan biosynthesis, decaprenyl phosphate + UDP-GlcNAc (+ dTDP-Rha/UDP-Galf) => GL-5 (M00888)
